L-valine degradation in Gordonia oryzae

Class: Amino-acid degradation. Proteins placed by automatic annotation (unreviewed entries).

Member: 3-hydroxyisobutyrate dehydrogenase (EC 1.1.1.31). Genes: mmsB (EF294_19280, A0A3N4G2M9)
  3-hydroxy-2-methylpropanoate + NAD(+) = 2-methyl-3-oxopropanoate + NADH + H(+) [RHEA:17681]
